Pentose phosphate pathway in Streptococcus merionis DSM 19192
Subsystem of EMBL GEMs Streptococcus merionis DSM 19192, a genome-scale metabolic model of Streptococcus merionis DSM 19192. It holds 11 reactions and 13 genes.
The model file names no subsystems; reactions are grouped by the subsystem or pathway that their identifiers have in BiGG, VMH, KEGG or MetaCyc, so a group may be only a fragment of its pathway.

1. 2-dehydro-3-deoxy-phosphogluconate aldolase, EC 4.1.2.55
   2-Dehydro-3-deoxy-D-gluconate 6-phosphate -> Glyceraldehyde 3-phosphate + Pyruvate  (cytosol)
   Genes: WP_018373165.1 or WP_018373783.1

2. Transaldolase, EC 2.2.1.2
   Glyceraldehyde 3-phosphate + Sedoheptulose 7-phosphate <-> D-Erythrose 4-phosphate + D-Fructose 6-phosphate  (cytosol)
   Genes: WP_018372606.1

3. Sedoheptulose 1,7-bisphosphate D-glyceraldehyde-3-phosphate-lyase, EC 4.1.2.13
   Sedoheptulose 1,7-bisphosphate <-> Dihydroxyacetone phosphate + D-Erythrose 4-phosphate  (cytosol)
   Genes: WP_018373258.1

4. Transketolase, EC 2.2.1.1
   D-Erythrose 4-phosphate + D-Xylulose 5-phosphate <-> D-Fructose 6-phosphate + Glyceraldehyde 3-phosphate  (cytosol)
   Genes: WP_018373652.1

5. Transketolase, EC 2.2.1.1
   Alpha-D-Ribose 5-phosphate + D-Xylulose 5-phosphate <-> Glyceraldehyde 3-phosphate + Sedoheptulose 7-phosphate  (cytosol)
   Genes: WP_018373652.1

6. Glucose 6-phosphate dehydrogenase, EC 1.1.1.49
   D-Glucose 6-phosphate + NADP+ <-> 6-phospho-D-glucono-1,5-lactone + H+ + NADPH  (cytosol)
   Genes: WP_018372771.1

7. 6-phosphogluconolactonase, EC 3.1.1.31
   6-phospho-D-glucono-1,5-lactone + H2O -> 6-Phospho-D-gluconate + H+  (cytosol)
   Genes: WP_018372812.1

8. Phosphogluconate dehydrogenase, EC 1.1.1.44
   6-Phospho-D-gluconate + NADP+ -> CO2 + NADPH + D-Ribulose 5-phosphate  (cytosol)
   Genes: WP_018373757.1

9. Ribulose 5-phosphate 3-epimerase, EC 5.1.3.1
   D-Ribulose 5-phosphate <-> D-Xylulose 5-phosphate  (cytosol)
   Genes: WP_018374697.1

10. Ribose-5-phosphate isomerase, EC 5.3.1.6
   Alpha-D-Ribose 5-phosphate <-> D-Ribulose 5-phosphate  (cytosol)
   Genes: WP_018372680.1 or WP_018372926.1 or WP_018373254.1

11. Glucose 6 phosphate isomerase, EC 5.3.1.9
   D-Glucose 6-phosphate <-> Beta D glucose 6 phosphate  (cytosol)
   Genes: WP_018373187.1